A KEGG organism pathway
Organism: Roseateles amylovorans (Prokaryotes > Bacteria > Betaproteobacteria > Roseateles)
Genes are placed on KEGG's reference pathway by orthology. The organism may not use every step.
Only part of this genome's gene assignments is listed here.

[Genes]
- rnc (N4261_21865): ribonuclease III [K03685; EC 3.1.26.3]
- N4261_08665: serine protein kinase RIO [K07178; EC 2.7.11.1]
- orn (N4261_15100): oligoribonuclease [K13288; EC 3.1.-.-]

This pathway is Ribosome biogenesis in eukaryotes - Roseateles amylovorans.
KEGG pathway roi03008
Class: Genetic Information Processing > Translation
